Protein biosynthesis > organelle machinery > mitochondrial ribosome > large ribosomal subunit proteome
Citrus clementina, MapMan bin assignment (PLAZA 5.0)

Identifier: 17.7.1.1
Parent bin: Protein biosynthesis > organelle machinery > mitochondrial ribosome
Child terms with annotated genes: Protein biosynthesis > organelle machinery > mitochondrial ribosome > large ribosomal subunit proteome > component mtRPL1 (1); Protein biosynthesis > organelle machinery > mitochondrial ribosome > large ribosomal subunit proteome > component mtRPL10 or psRPL10 (1); Protein biosynthesis > organelle machinery > mitochondrial ribosome > large ribosomal subunit proteome > component mtRPL11 (1); Protein biosynthesis > organelle machinery > mitochondrial ribosome > large ribosomal subunit proteome > component mtRPL13 (1); Protein biosynthesis > organelle machinery > mitochondrial ribosome > large ribosomal subunit proteome > component mtRPL14 (1); Protein biosynthesis > organelle machinery > mitochondrial ribosome > large ribosomal subunit proteome > component mtRPL15 (1); Protein biosynthesis > organelle machinery > mitochondrial ribosome > large ribosomal subunit proteome > component mtRPL16 (1); Protein biosynthesis > organelle machinery > mitochondrial ribosome > large ribosomal subunit proteome > component mtRPL17 (1); Protein biosynthesis > organelle machinery > mitochondrial ribosome > large ribosomal subunit proteome > component mtRPL18 (2); Protein biosynthesis > organelle machinery > mitochondrial ribosome > large ribosomal subunit proteome > component mtRPL19 (1); Protein biosynthesis > organelle machinery > mitochondrial ribosome > large ribosomal subunit proteome > component mtRPL20 (1); Protein biosynthesis > organelle machinery > mitochondrial ribosome > large ribosomal subunit proteome > component mtRPL2-N-terminal (1); Protein biosynthesis > organelle machinery > mitochondrial ribosome > large ribosomal subunit proteome > component mtRPL21 (1); Protein biosynthesis > organelle machinery > mitochondrial ribosome > large ribosomal subunit proteome > component mtRPL22 (1); Protein biosynthesis > organelle machinery > mitochondrial ribosome > large ribosomal subunit proteome > component mtRPL23 (2); Protein biosynthesis > organelle machinery > mitochondrial ribosome > large ribosomal subunit proteome > component mtRPL24 (1); Protein biosynthesis > organelle machinery > mitochondrial ribosome > large ribosomal subunit proteome > component mtRPL27 (1); Protein biosynthesis > organelle machinery > mitochondrial ribosome > large ribosomal subunit proteome > component mtRPL28 (1); Protein biosynthesis > organelle machinery > mitochondrial ribosome > large ribosomal subunit proteome > component mtRPL29 (1); Protein biosynthesis > organelle machinery > mitochondrial ribosome > large ribosomal subunit proteome > component mtRPL30 (1); Protein biosynthesis > organelle machinery > mitochondrial ribosome > large ribosomal subunit proteome > component mtRPL36 (2); Protein biosynthesis > organelle machinery > mitochondrial ribosome > large ribosomal subunit proteome > component mtRPL2-C-terminal (1); Protein biosynthesis > organelle machinery > mitochondrial ribosome > large ribosomal subunit proteome > component mtRPL3 (1); Protein biosynthesis > organelle machinery > mitochondrial ribosome > large ribosomal subunit proteome > component mtRPL6 (1); Protein biosynthesis > organelle machinery > mitochondrial ribosome > large ribosomal subunit proteome > component mtRPL7/L12 (4); Protein biosynthesis > organelle machinery > mitochondrial ribosome > large ribosomal subunit proteome > component mtRPL9 (3)

Protein biosynthesis > organelle machinery > mitochondrial ribosome > large ribosomal subunit proteome > component mtRPL1 (1):
- LOC18051956 (50S ribosomal protein L1)

Protein biosynthesis > organelle machinery > mitochondrial ribosome > large ribosomal subunit proteome > component mtRPL10 or psRPL10 (1):
- LOC18044750 (50S ribosomal protein L10, chloroplastic)

Protein biosynthesis > organelle machinery > mitochondrial ribosome > large ribosomal subunit proteome > component mtRPL11 (1):
- LOC18036134 (54S ribosomal protein L19, mitochondrial)

Protein biosynthesis > organelle machinery > mitochondrial ribosome > large ribosomal subunit proteome > component mtRPL13 (1):
LOC18052238

Protein biosynthesis > organelle machinery > mitochondrial ribosome > large ribosomal subunit proteome > component mtRPL14 (1):
LOC18051864

Protein biosynthesis > organelle machinery > mitochondrial ribosome > large ribosomal subunit proteome > component mtRPL15 (1):
- LOC18037694 (50S ribosomal protein L15)

Protein biosynthesis > organelle machinery > mitochondrial ribosome > large ribosomal subunit proteome > component mtRPL16 (1):
Ciclev10013231m.g

Protein biosynthesis > organelle machinery > mitochondrial ribosome > large ribosomal subunit proteome > component mtRPL17 (1):
- LOC18036814 (50S ribosomal protein L17)

Protein biosynthesis > organelle machinery > mitochondrial ribosome > large ribosomal subunit proteome > component mtRPL18 (2):
Ciclev10033184m.g, LOC18035378

Protein biosynthesis > organelle machinery > mitochondrial ribosome > large ribosomal subunit proteome > component mtRPL19 (1):
LOC18049172

Protein biosynthesis > organelle machinery > mitochondrial ribosome > large ribosomal subunit proteome > component mtRPL20 (1):
LOC18035144

Protein biosynthesis > organelle machinery > mitochondrial ribosome > large ribosomal subunit proteome > component mtRPL2-N-terminal (1):
LOC18031634

Protein biosynthesis > organelle machinery > mitochondrial ribosome > large ribosomal subunit proteome > component mtRPL21 (1):
- LOC18053528 (50S ribosomal protein L21, mitochondrial)

Protein biosynthesis > organelle machinery > mitochondrial ribosome > large ribosomal subunit proteome > component mtRPL22 (1):
- LOC18038094 (uncharacterized LOC18038094)

Protein biosynthesis > organelle machinery > mitochondrial ribosome > large ribosomal subunit proteome > component mtRPL23 (2):
- LOC18036977 (uncharacterized LOC18036977)
- Ciclev10029799m.g

Protein biosynthesis > organelle machinery > mitochondrial ribosome > large ribosomal subunit proteome > component mtRPL24 (1):
- LOC18047172 (50S ribosomal protein L24)

Protein biosynthesis > organelle machinery > mitochondrial ribosome > large ribosomal subunit proteome > component mtRPL27 (1):
LOC18042685

Protein biosynthesis > organelle machinery > mitochondrial ribosome > large ribosomal subunit proteome > component mtRPL28 (1):
LOC18054103

Protein biosynthesis > organelle machinery > mitochondrial ribosome > large ribosomal subunit proteome > component mtRPL29 (1):
LOC18047794

Protein biosynthesis > organelle machinery > mitochondrial ribosome > large ribosomal subunit proteome > component mtRPL30 (1):
LOC18054344

Protein biosynthesis > organelle machinery > mitochondrial ribosome > large ribosomal subunit proteome > component mtRPL36 (2):
- Ciclev10010005m.g
- LOC18054512 (uncharacterized LOC18054512)

Protein biosynthesis > organelle machinery > mitochondrial ribosome > large ribosomal subunit proteome > component mtRPL2-C-terminal (1):
- LOC18050509 (60S ribosomal protein L2, mitochondrial)

Protein biosynthesis > organelle machinery > mitochondrial ribosome > large ribosomal subunit proteome > component mtRPL3 (1):
LOC18031281

Protein biosynthesis > organelle machinery > mitochondrial ribosome > large ribosomal subunit proteome > component mtRPL6 (1):
LOC18051851

Protein biosynthesis > organelle machinery > mitochondrial ribosome > large ribosomal subunit proteome > component mtRPL7/L12 (4):
- LOC18036224 (50S ribosomal protein L7/L12)
- LOC18037746 (50S ribosomal protein L7/L12)
- LOC18040031 (50S ribosomal protein L7/L12)
- LOC18051441 (50S ribosomal protein L7/L12)

Protein biosynthesis > organelle machinery > mitochondrial ribosome > large ribosomal subunit proteome > component mtRPL9 (3):
- Ciclev10024016m.g
- LOC18046290 (50S ribosomal protein L9)
- LOC18047069 (50S ribosomal protein L9)
